Tetrahydrofolate biosynthesis in Lentzea alba

Class: Cofactor biosynthesis. Proteins placed by automatic annotation (unreviewed entries).

Sub-pathway: 2-amino-4-hydroxy-6-hydroxymethyl-7,8-dihydropteridine diphosphate from 7,8-dihydroneopterin triphosphate
Step 3 of 4: dihydroneopterin aldolase (EC 4.1.2.25). Genes: folB (G7043_11430, A0A7C9VWE5)
  7,8-dihydroneopterin = 6-hydroxymethyl-7,8-dihydropterin + glycolaldehyde [RHEA:10540]
Step 4 of 4: 2-amino-4-hydroxy-6-hydroxymethyldihydropteridine diphosphokinase (EC 2.7.6.3). Genes: folK (G7043_11425, A0A7C9VS97)
  6-hydroxymethyl-7,8-dihydropterin + ATP = (7,8-dihydropterin-6-yl)methyl diphosphate + AMP + H(+) [RHEA:11412]

Not placed at a step:
Other members. Genes: G7043_16720 (A0A7C9VPC9), folP (G7043_20670, A0A7C9VX79)
